Organism: Fukomys damarensis. Proteins placed by automatic annotation (unreviewed entries).

Sub-pathway: acetoacetyl-CoA from succinyl-CoA
Step 1 of 1: 3-oxoacid CoA-transferase (EC 2.8.3.5). Genes: H920_09442 (A0A091DAL8)
  a 3-oxo acid + succinyl-CoA = a 3-oxoacyl-CoA + succinate [RHEA:24564]
  acetoacetate + succinyl-CoA = acetoacetyl-CoA + succinate [RHEA:25480]

Pathway: succinyl-CoA degradation (ketone metabolism) in Fukomys damarensis.
